RNA processing > RNA 3'-end processing > mRNA polyadenylation > poly(A) RNA polymerase activity
Chenopodium quinoa, MapMan bin assignment (PLAZA 5.0)

Identifier: 16.3.1.1
Parent bin: RNA processing > RNA 3'-end processing > mRNA polyadenylation
Child terms with annotated genes: RNA processing > RNA 3'-end processing > mRNA polyadenylation > poly(A) RNA polymerase activity > poly(A) RNA polymerase (13); RNA processing > RNA 3'-end processing > mRNA polyadenylation > poly(A) RNA polymerase activity > poly(A) RNA polymerase regulatory protein (6)

RNA processing > RNA 3'-end processing > mRNA polyadenylation > poly(A) RNA polymerase activity > poly(A) RNA polymerase (13):
AUR62028830, LOC110711740, AUR62042618, AUR62022222, AUR62043622, LOC110706316, LOC110740243, LOC110705523, LOC110712047, LOC110710658, LOC110729882, AUR62005098, AUR62016239

RNA processing > RNA 3'-end processing > mRNA polyadenylation > poly(A) RNA polymerase activity > poly(A) RNA polymerase regulatory protein (6):
LOC110681654, LOC110682237, AUR62030430, AUR62010469, AUR62001984, AUR62010156
